Organism: Kordiimonas lacus. Proteins placed by automatic annotation (unreviewed entries).

Sub-pathway: menaquinol from 1,4-dihydroxy-2-naphthoate
Step 2 of 2: demethylmenaquinone methyltransferase (EC 2.1.1.163); 2-methoxy-6-polyprenyl-1,4-benzoquinol methylase (EC 2.1.1.201). Genes: ubiE (SAMN04488071_3474, A0A1G7EJ90)
  a 2-demethylmenaquinol + S-adenosyl-L-methionine = a menaquinol + S-adenosyl-L-homocysteine + H(+) [RHEA:42640]
  a 2-methoxy-6-(all-trans-polyprenyl)benzene-1,4-diol + S-adenosyl-L-methionine = a 5-methoxy-2-methyl-3-(all-trans-polyprenyl)benzene-1,4-diol + S-adenosyl-L-homocysteine + H(+) [RHEA:28286]

Pathway: menaquinone biosynthesis (quinol/quinone metabolism) in Kordiimonas lacus.
